Organism: Paenibacillus lautus. Proteins placed by automatic annotation (unreviewed entries).

Sub-pathway: formate from pyruvate
Step 1 of 1: formate C-acetyltransferase (EC 2.3.1.54). Genes: pflB (D5F53_19325, A0A385TPC5)
  formate + acetyl-CoA = pyruvate + CoA [RHEA:11844]

Pathway: pyruvate fermentation (fermentation) in Paenibacillus lautus.
